# RNA processing > organelle machinery > RNA modification > C-to-U RNA editing > PPR-type RNA editing factor activities > RNA editing factor (MEF13)

Organism: Avicennia marina
Source: MapMan bin assignment (PLAZA 5.0)

Genes assigned to this bin (1):
- MSTRG.2963

Identifier: 16.11.3.3.4.11
Parent bin: RNA processing > organelle machinery > RNA modification > C-to-U RNA editing > PPR-type RNA editing factor activities
